Organism: Bacteroides graminisolvens DSM 19988 = JCM 15093. Proteins placed by automatic annotation (unreviewed entries).

Sub-pathway: L-serine from 3-phospho-D-glycerate
Step 2 of 3: phosphoserine transaminase (EC 2.6.1.52). Genes: serC (JCM15093_660, A0A069D5Z5)
  O-phospho-L-serine + 2-oxoglutarate = 3-phosphooxypyruvate + L-glutamate [RHEA:14329]
  4-(phosphooxy)-L-threonine + 2-oxoglutarate = (R)-3-hydroxy-2-oxo-4-phosphooxybutanoate + L-glutamate [RHEA:16573]
Step 3 of 3: phosphoserine phosphatase (EC 3.1.3.3). Genes: JCM15093_547 (A0A069D5H5)
  O-phospho-L-serine + H2O = L-serine + phosphate [RHEA:21208]
  O-phospho-D-serine + H2O = D-serine + phosphate [RHEA:24873]

Pathway: L-serine biosynthesis (amino-acid biosynthesis) in Bacteroides graminisolvens DSM 19988 = JCM 15093.
